Organism: Lactuca sativa
Source: MapMan bin assignment (PLAZA 5.0)

Phenylalanine ammonia lyase activity (10):
Lsat_1_v5_gn_2_101681, Lsat_1_v5_gn_6_31000, Lsat_1_v5_gn_2_57920, Lsat_1_v5_gn_2_106540, Lsat_1_v5_gn_6_31080, Lsat_1_v5_gn_1_58781, Lsat_1_v5_gn_2_106520, Lsat_1_v5_gn_4_103441, Lsat_1_v5_gn_6_52280, Lsat_1_v5_gn_9_68321

Cinnamate 4-hydroxylase (2):
Lsat_1_v5_gn_8_99521, Lsat_1_v5_gn_9_13740

Ligase (3):
Lsat_1_v5_gn_3_461, Lsat_1_v5_gn_4_85240, Lsat_1_v5_gn_5_9201

MapMan bin: Secondary metabolism > phenolics > p-coumaroyl-CoA biosynthesis
Identifier: 9.2.1
Parent bin: Secondary metabolism > phenolics
Child terms with annotated genes: Secondary metabolism > phenolics > p-coumaroyl-CoA biosynthesis > phenylalanine ammonia lyase activity (10); Secondary metabolism > phenolics > p-coumaroyl-CoA biosynthesis > cinnamate 4-hydroxylase (C4H) (2); Secondary metabolism > phenolics > p-coumaroyl-CoA biosynthesis > p-coumarate:CoA ligase (4CL) (3)
